# Lgals2
Organism: Rattus norvegicus (translated from human by orthology)
Evidence: text mining, prediction, high-throughput screens or automatic expansion of pathway diagrams; not curated as such by hand
Identifier: Q9Z144
Protein name: Galectin-2

Text-mined or predicted regulation:
1. Transcription factors without a cited paper, each regulates transcription of Lgals2: A0A8I5ZMQ8, Esr1, Ets1 [PAZAR, DoRothEA confidence D]; Ep300 [ENCODE-distal]; Hnf4a [ARACNe-GTEx, HOCOMOCO, JASPAR, PAZAR, DoRothEA confidence B]